Organism: Thauera phenylacetica B4P. Proteins placed by automatic annotation (unreviewed entries).

Sub-pathway: (S)-tetrahydrodipicolinate from L-aspartate
Step 2 of 4: aspartate-semialdehyde dehydrogenase (EC 1.2.1.11). Genes: asd (C667_11357, N6YZD9)
  L-aspartate 4-semialdehyde + phosphate + NADP(+) = 4-phospho-L-aspartate + NADPH + H(+) [RHEA:24284]
Step 3 of 4: 4-hydroxy-tetrahydrodipicolinate synthase (EC 4.3.3.7). Genes: dapA (C667_07896, N6YTN3)
  L-aspartate 4-semialdehyde + pyruvate = (2S,4S)-4-hydroxy-2,3,4,5-tetrahydrodipicolinate + H2O + H(+) [RHEA:34171]
Step 4 of 4: 4-hydroxy-tetrahydrodipicolinate reductase (EC 1.17.1.8). Genes: dapB (C667_22749, N6Z993)
  (S)-2,3,4,5-tetrahydrodipicolinate + NAD(+) + H2O = (2S,4S)-4-hydroxy-2,3,4,5-tetrahydrodipicolinate + NADH + H(+) [RHEA:35323]
  (S)-2,3,4,5-tetrahydrodipicolinate + NADP(+) + H2O = (2S,4S)-4-hydroxy-2,3,4,5-tetrahydrodipicolinate + NADPH + H(+) [RHEA:35331]

Sub-pathway: LL-2,6-diaminopimelate from (S)-tetrahydrodipicolinate (succinylase route)
Step 1 of 3: 2,3,4,5-tetrahydropyridine-2,6-dicarboxylate N-succinyltransferase (EC 2.3.1.117). Genes: dapD (C667_13215, N6YQL0)
  (S)-2,3,4,5-tetrahydrodipicolinate + succinyl-CoA + H2O = (S)-2-succinylamino-6-oxoheptanedioate + CoA [RHEA:17325]
Step 3 of 3: succinyl-diaminopimelate desuccinylase (EC 3.5.1.18). Genes: dapE (C667_13225, N6ZQG9)
  N-succinyl-(2S,6S)-2,6-diaminopimelate + H2O = (2S,6S)-2,6-diaminopimelate + succinate [RHEA:22608]

Sub-pathway: DL-2,6-diaminopimelate from LL-2,6-diaminopimelate
Step 1 of 1: diaminopimelate epimerase (EC 5.1.1.7). Genes: dapF (C667_15084, N6ZVS3)
  (2S,6S)-2,6-diaminopimelate = meso-2,6-diaminopimelate [RHEA:15393]

Sub-pathway: L-lysine from DL-2,6-diaminopimelate
Step 1 of 1: diaminopimelate decarboxylase (EC 4.1.1.20). Genes: lysA (C667_03648, N7A2I7)
  meso-2,6-diaminopimelate + H(+) = L-lysine + CO2 [RHEA:15101]

Pathway: L-lysine biosynthesis via DAP pathway (amino-acid biosynthesis) in Thauera phenylacetica B4P.
